Threonine biosynthesis in Poriferisphaera corsica KS4

Genome GCF_007747445.1 (Planctomycetota); 2 of 3 orthologous groups present.

- SrkA, Homoserine kinase (COG2334; EC 2.7.1.39): KS4_RS07670 (WP_145076716.1, 337 aa), KS4_RS15355 (WP_200761344.1, 419 aa)
  L-homoserine + ATP = O-phospho-L-homoserine + ADP + H(+)
- ThrC, Threonine synthase (COG0498; EC 4.2.3.1): KS4_RS04535 (WP_145075225.1, 472 aa)
  O-phospho-L-homoserine + H2O = L-threonine + phosphate
Not found in this genome: ThrB (COG0083)
